Reactions with no subsystem in Lactobacillus brantae DSM 23927
Subsystem of EMBL GEMs Lactobacillus brantae DSM 23927, a genome-scale metabolic model of Lactobacillus brantae DSM 23927. It holds 7 reactions and 5 genes.

1. Cystathionine b synthase
   L-Homocysteine + L-Serine → H2O + L Cystathionine  (cytosol)

2. Cystathionine g lyase
   H2O + L Cystathionine → 2-Oxobutanoate + L-Cysteine + Ammonium  (cytosol)
   Genes: WP_057894599.1

3. Biomass reaction
   0.000215957 10-Formyltetrahydrofolate + 0.497466 L-Alanine + 0.000215957 S-Adenosyl-L-methionine + 0.286451 L-Arginine + 0.233442 L-Asparagine + 0.233442 L-Aspartate + 52.4155 ATP + 0.00504062 Calcium + 0.00504062 Chloride + 0.000557809 CoA + 9.68419e-05 Co2+ + 0.129292 CTP + 0.000686609 Cu2+ + 0.0886878 L-Cysteine + 0.0253397 DATP + 0.0261638 DCTP + 0.0261638 DGTP + 0.0253397 DTTP + 0.000215957 FAD + 0.00650293 Fe2+ + 0.00756142 Fe3+ + 0.254849 L-Glutamine + 0.254849 L-Glutamate + 0.59329 Glycine + 0.208303 GTP + 47.0666 H2O + 0.0917461 L-Histidine + 0.281354 L-Isoleucine + 0.189029 Potassium + 0.436303 L-Leucine + 0.332324 L-Lysine + 0.148832 L-Methionine + 0.00840103 Magnesium + 0.000215957 5,10-Methylenetetrahydrofolate + 0.000669178 Mn2+ + 9.68419e-05 Menaquinol 8 + 0.00177318 NAD+ + 0.000432883 NADP+ + 0.179414 L-Phenylalanine + 0.214074 L-Proline + 0.000215957 Pyridoxal 5'-phosphate + 0.000215957 Riboflavin + 0.208977 L-Serine + 0.004201 Sulfate + 0.000215957 5,6,7,8-Tetrahydrofolate + 0.000215957 Thiamine diphosphate + 0.245675 L-Threonine + 0.0550478 L-Tryptophan + 0.133541 L-Tyrosine + 0.0968419 Undecaprenyl-diphospho-N-acetylmuramoyl-(N-acetylglucosamine)-L-ala-D-glu-meso-2,6-diaminopimeloyl-D-ala-D-ala + 0.139553 UTP + 0.409798 L-Valine + 0.000330231 Zinc → 52.2462 ADP + 52.2462 H+ + 52.242 Phosphate + 0.749462 Diphosphate  (cytosol)

4. Hydroxymethylglutaryl CoA synthase (ir), EC 2.3.3.10
   Acetoacetyl-CoA + Acetyl-CoA + H2O → CoA + H+ + Hydroxymethylglutaryl CoA  (cytosol)
   Genes: WP_057893463.1

5. Hydroxymethylglutaryl CoA reductase (ir), EC 1.1.1.34
   2 H+ + 2 NADPH + Hydroxymethylglutaryl CoA → CoA + 2 NADP+ + R Mevalonate  (cytosol)
   Genes: WP_057893462.1

6. Nicotinate phosphoribosyltransferase
   Nicotinate D-ribonucleotide + Diphosphate ⇌ H+ + Nicotinate + 5-Phospho-alpha-D-ribose 1-diphosphate  (cytosol)
   Genes: WP_057894107.1

7. Phosphoglycerate mutase, EC 5.4.2.12
   3-Phospho-D-glycerate ⇌ D-Glycerate 2-phosphate  (cytosol)
   Genes: WP_057893552.1